Organism: Deinococcus arenae. Proteins placed by automatic annotation (unreviewed entries).

Sub-pathway: L-homoserine from L-aspartate
Step 1 of 3: aspartate kinase (EC 2.7.2.4). Genes: GCM10008956_07530 (A0A8H9GKQ2)
  L-aspartate + ATP = 4-phospho-L-aspartate + ADP [RHEA:23776]
Step 2 of 3: aspartate-semialdehyde dehydrogenase (EC 1.2.1.11). Genes: asd (GCM10008956_16810, A0A8H9GT02)
  L-aspartate 4-semialdehyde + phosphate + NADP(+) = 4-phospho-L-aspartate + NADPH + H(+) [RHEA:24284]

Sub-pathway: L-methionine from L-homocysteine (MetH route)
Step 1 of 1: methionine synthase (EC 2.1.1.13). Genes: metH (GCM10008956_06310, A0A8H9L6V6)
  (6S)-5-methyl-5,6,7,8-tetrahydrofolate + L-homocysteine = (6S)-5,6,7,8-tetrahydrofolate + L-methionine [RHEA:11172]

Sub-pathway: O-acetyl-L-homoserine from L-homoserine
Step 1 of 1: homoserine O-acetyltransferase (EC 2.3.1.31). Genes: metX (GCM10008956_02710, A0A8H9GIT2)
  L-homoserine + acetyl-CoA = O-acetyl-L-homoserine + CoA [RHEA:13701]

Not placed at a step:
Other members. Genes: GCM10008956_23910 (A0A8H9L951)

Pathway: L-methionine biosynthesis via de novo pathway (amino-acid biosynthesis) in Deinococcus arenae.
